A KEGG organism pathway
Organism: Thioclava litoralis (Prokaryotes > Bacteria > Alphaproteobacteria > Thioclava)
The steps and any description are KEGG's general ones. This genome's genes are matched to them by orthology.
Only part of this genome's gene assignments is listed here.

Reaction sequence 1
Step 1: D-Glucose 1-phosphate => dTDP-glucose. dTTP + D-Glucose 1-phosphate <=> Diphosphate + dTDP-glucose (R02328, EC 2.7.7.24). Catalysed by glucose-1-phosphate thymidylyltransferase: rfbA (RPE78_13745).
Step 2: dTDP-glucose => dTDP-4-oxo-6-deoxy-D-glucose. dTDP-glucose <=> dTDP-4-oxo-6-deoxy-D-glucose + H2O (R06513, EC 4.2.1.46). Catalysed by dTDP-glucose 4,6-dehydratase: rfbB (RPE78_13730).
Step 3: dTDP-4-oxo-6-deoxy-D-glucose <=> dTDP-4-dehydro-beta-L-rhamnose (R06514, EC 5.1.3.13). Catalysed by dTDP-4-dehydrorhamnose 3,5-epimerase: rfbC (RPE78_13725).
Step 4: dTDP-4-dehydro-beta-L-rhamnose => dTDP-L-rhamnose. dTDP-L-rhamnose + NADP+ <=> dTDP-4-dehydro-beta-L-rhamnose + NADPH + H+ (R02777, EC 1.1.1.133). Catalysed by dTDP-4-dehydrorhamnose reductase: rfbD (RPE78_13735).

This pathway is Polyketide sugar unit biosynthesis - Thioclava litoralis.
KEGG pathway tlb00523
Class: Metabolism > Metabolism of terpenoids and polyketides

Modules complete in this genome
- dTDP-L-Rha biosynthesis, Glc-1P => dTDP-L-Rha (M00793)
